Organism: Oryza sativa ssp. japonica
Source: MapMan bin assignment (PLAZA 5.0)

Genes assigned to this bin (1):
- LOC4338088 (mannosyl-oligosaccharide 1,2-alpha-mannosidase MNS3)

MapMan bin: Protein homeostasis > protein quality control > ER Quality Control (ERQC) machinery > calnexin/calreticulin chaperone system > alpha-1,2 mannosidase (MNS)
Identifier: 19.1.1.1.3
Parent bin: Protein homeostasis > protein quality control > ER Quality Control (ERQC) machinery > calnexin/calreticulin chaperone system
